MapMan bin: Coenzyme metabolism > molybdenum cofactor biosynthesis > modification > molybdopterin sulfurase (ABA3)
Species: Utricularia gibba
Database: MapMan bin assignment (PLAZA 5.0)
Identifier: 7.1.4.1
Parent bin: Coenzyme metabolism > molybdenum cofactor biosynthesis > modification

Genes assigned to this bin (1):
- unitig_748.g7633
